AGORA2 Clostridium dakarense FF1: Pentose phosphate pathway
Organism: Clostridium dakarense FF1
13 reactions and 18 genes.

reaction | equation | compartment | EC | gene rule | PMID
Deoxyribokinase | ATP + 2-deoxy-D-ribose => 2-deoxy-D-ribose 5-phosphate(2-) + ADP + proton | cytosol | 2.7.1.15 | BN899_RS05440 or BN899_RS10175 or BN899_RS05505 or BN899_RS05210 | -
2-Deoxy-D-ribose-5-phosphate acetaldehyde-lyase | 2-deoxy-D-ribose 5-phosphate(2-) <=> Acetaldehyde + Glyceraldehyde 3-phosphate | cytosol | 4.1.2.4 | BN899_RS00625 | -
2-dehydro-3-deoxy-D-gluconate-6-phosphate | 2-Dehydro-3-deoxy-D-gluconate 6-phosphate <=> Glyceraldehyde 3-phosphate + Pyruvate | cytosol | 4.1.2.14 | BN899_RS13335 and BN899_RS13335 | -
Transaldolase | Glyceraldehyde 3-phosphate + Sedoheptulose 7-phosphate <=> D-Erythrose 4-phosphate + D-Fructose 6-phosphate | cytosol | 2.2.1.2 | BN899_RS08695 or BN899_RS11195 | -
Sedoheptulose 1,7-bisphosphate D-glyceraldehyde-3-phosphate-lyase | Sedoheptulose 1,7-bisphosphate <=> Dihydroxyacetone phosphate + D-Erythrose 4-phosphate | cytosol | 4.1.2.13 | BN899_RS15165 | -
Transketolase | D-Erythrose 4-phosphate + D-xylulose 5-phosphate(2-) <=> D-Fructose 6-phosphate + Glyceraldehyde 3-phosphate | cytosol | 2.2.1.1 | (BN899_RS17075 or BN899_RS04405) or (BN899_RS04400 or BN899_RS17080) | -
Transketolase | alpha-D-Ribose 5-phosphate + D-xylulose 5-phosphate(2-) <=> Glyceraldehyde 3-phosphate + Sedoheptulose 7-phosphate | cytosol | 2.2.1.1 | (BN899_RS04405 or BN899_RS17075) or (BN899_RS04400 or BN899_RS17080) | -
2-Deoxy-D-Ribose 1-Phosphate 1, 5-Phosphomutase Ec:5.4.2.7 | 2-Deoxy-D-ribose 1-phosphate <=> 2-deoxy-D-ribose 5-phosphate(2-) | cytosol | 5.4.2.7 | BN899_RS01450 or BN899_RS04385 | -
Phosphopentomutase | alpha-D-Ribose 1-phosphate <=> alpha-D-Ribose 5-phosphate | cytosol | 5.4.2.-, 5.4.2.2, 5.4.2.7 | BN899_RS04385 or BN899_RS01450 | -
Phosphoribosylpyrophosphate Synthetase | ATP + alpha-D-Ribose 5-phosphate <=> AMP + proton + 5-Phospho-alpha-D-ribose 1-diphosphate | cytosol | 2.7.6.1 | BN899_RS17365 | -
Ribose-5-Phosphate Isomerase | alpha-D-Ribose 5-phosphate <=> D-ribulose 5-phosphate(2-) | cytosol | 5.3.1.6 | BN899_RS17170 | -
Ribulose 5-Phosphate 3-Epimerase | D-ribulose 5-phosphate(2-) <=> D-xylulose 5-phosphate(2-) | cytosol | 5.1.3.1 | BN899_RS01160 | -
Ribokinase | ATP + D-ribose => ADP + proton + alpha-D-Ribose 5-phosphate | cytosol | 2.7.1.15 | BN899_RS05505 or BN899_RS10175 or BN899_RS05210 or BN899_RS05440 | -